Alternate Carbon Metabolism in Opitutus terrae PB90 1
Subsystem of EMBL GEMs Opitutus terrae PB90 1, a genome-scale metabolic model of Opitutus terrae PB90 1. It holds 91 reactions and 76 genes.
The model file names no subsystems; reactions are grouped by the subsystem or pathway that their identifiers have in BiGG, VMH, KEGG or MetaCyc, so a group may be only a fragment of its pathway.

reaction | equation | compartment | EC | gene rule | PMID
5DGLCNR: 5-dehydro-D-gluconate reductase | 5-Dehydro-D-gluconate + H+ + NADPH ⇌ D-Gluconate + NADP+ | cytosol | 1.1.1.69 | WP_012374096.1 or WP_012374985.1 | -
GNK: Gluconokinase | ATP + D-Gluconate → 6-Phospho-D-gluconate + ADP + H+ | cytosol | 2.7.1.12 | WP_044891555.1 | -
A5PISO: Arabinose-5-phosphate isomerase | D-Ribulose 5-phosphate ⇌ D-Arabinose 5-phosphate | cytosol | 5.3.1.13 | WP_012373457.1 | -
ALCD1: Alcohol dehydrogenase (methanol) | Methanol + NAD+ ⇌ Formaldehyde + H+ + NADH | cytosol | 1.1.1.244 | WP_012373082.1 | -
ALCD4: Alcohol dehydrogenase (butanol) | NAD+ + Butanol ⇌ Butanal + H+ + NADH | cytosol | 1.1.1, 1.1.1.- | WP_012373082.1 | -
ALDD4: Aldehyde dehydrogenase (butanal, NAD) | Butanal + H2O + NAD+ → Butyrate (n-C4:0) + 2 H+ + NADH | cytosol | - | WP_012374516.1 | -
BUTAFDOR: Butyraldehyde:ferredoxin oxidoreductase | Butanal + H2O + Ferredoxin (oxidized form 4:2) ⇌ Butyrate (n-C4:0) + 3 H+ + Ferredoxin (reduced form 4:2) | cytosol | - | - | -
ALDD19xr: Aldehyde dehydrogenase (phenylacetaldehyde, NAD) | H2O + NAD+ + Phenylacetaldehyde ⇌ 2 H+ + NADH + Phenylacetic acid | cytosol | 1.2.1.5 | WP_012375486.1 | -
PACCOAL: Phenylacetate-CoA ligase | ATP + CoA + Phenylacetic acid → AMP + Phenylacetyl-CoA + Diphosphate | cytosol | 6.2.1.30 | WP_012377118.1 | -
AMANK: N-acetyl-D-mannosamine kinase | N-Acetyl-D-mannosamine + ATP → N-Acetyl-D-mannosamine 6-phosphate + ADP + H+ | cytosol | 2.7.1.60 | WP_012377010.1 | -
AMANAPEr: N-acetylmannosamine 6-phosphate epimerase | N-Acetyl-D-mannosamine 6-phosphate ⇌ N-Acetyl-D-glucosamine 6-phosphate | cytosol | 5.1.3.9 | - | -
ARABDI: L-fucose isomerase | D Arabinose ⇌ D-Ribulose | cytosol | 5.3.1.3 | WP_012376555.1 | -
ARAI: L-arabinose isomerase | L-Arabinose ⇌ L-Ribulose | cytosol | 5.3.1.4 | WP_012374205.1 | -
RBK_L1: L-ribulokinase (L-ribulose) | ATP + L-Ribulose → ADP + H+ + L-Ribulose 5-phosphate | cytosol | 2.7.1.16 | WP_012374206.1 | -
RBP4E: L-ribulose-phosphate 4-epimerase | L-Ribulose 5-phosphate ⇌ D-Xylulose 5-phosphate | cytosol | 5.1.3.4 | WP_012374121.1 or WP_012374204.1 | -
CDGUNPD: 3,5-cyclic-nucleotide phosphodiesterase | H2O + Cyclic diguanosine monophosphate → H+ + 5-Phosphoguanylyl(3->5)guanosine | cytosol | - | WP_012373002.1 or WP_012373258.1 or WP_012373635.1 or WP_012374101.1 or WP_012375374.1 or WP_012375880.1 | -
CYTDH: Cytidine hydrolase | Cytidine + H2O → Cytosine + D-Ribose | cytosol | 3.2.2.8 | WP_012372856.1 | -
RBK: Ribokinase | ATP + D-Ribose → ADP + H+ + Alpha-D-Ribose 5-phosphate | cytosol | 2.7.1.15 | WP_012375130.1 | -
DDGLK: 2-dehydro-3-deoxygluconokinase | 2-Dehydro-3-deoxy-D-gluconate + ATP → 2-Dehydro-3-deoxy-D-gluconate 6-phosphate + ADP + H+ | cytosol | 2.7.1.45 | WP_012377060.1 | -
DTARTD: D(-)-tartrate dehydratase | D-tartrate → H2O + Oxaloacetate | cytosol | 4.2.1.81 | WP_012373459.1 or WP_012374388.1 | -
MCITS: 2-methylcitrate synthase | H2O + Oxaloacetate + Propanoyl-CoA → 2-Methylcitrate + CoA + H+ | cytosol | 2.3.3.5 | - | -
MCITD: 2-methylcitrate dehydratase | 2-Methylcitrate → Cis-2-Methylaconitate + H2O | cytosol | 4.2.1.79 | - | -
MICITDr: 2-methylisocitrate dehydratase | Cis-2-Methylaconitate + H2O ⇌ Methylisocitrate | cytosol | 4.2.1.99 | WP_012375501.1 | -
MCITL2: Methylisocitrate lyase | Methylisocitrate ⇌ Pyruvate + Succinate | cytosol | 4.1.3.30 | WP_012376697.1 | -
PPCSCT: Propanoyl-CoA: succinate CoA-transferase | Propanoyl-CoA + Succinate → Propionate (n-C3:0) + Succinyl-CoA | cytosol | 2.8.3.1 | WP_012376910.1 | -
ACCOAL: Acetate-CoA ligase (ADP-forming) | ATP + CoA + Propionate (n-C3:0) → ADP + Phosphate + Propanoyl-CoA | cytosol | 6.2.1.13 | - | -
PTA2: Phosphate acetyltransferase | Phosphate + Propanoyl-CoA → CoA + Propanoyl phosphate | cytosol | 2.3.1.8 | - | -
PPAKr: Propionate kinase | ADP + Propanoyl phosphate ⇌ ATP + Propionate (n-C3:0) | cytosol | 2.7.2.15 | WP_012374115.1 | -
MMM: Methylmalonyl-CoA mutase | Succinyl-CoA → (S)-Methylmalonyl-CoA | cytosol | - | WP_012376112.1 | -
MMCD: Methylmalonyl-CoA decarboxylase | H+ + (S)-Methylmalonyl-CoA → CO2 + Propanoyl-CoA | cytosol | 4.1.1.9 | - | -
MME: Methylmalonyl-CoA epimerase | (R)-Methylmalonyl-CoA ⇌ (S)-Methylmalonyl-CoA | cytosol | 5.1.99.1 | WP_012376114.1 | -
MMM2: Methylmalonyl-CoA mutase | Succinyl-CoA → (R)-Methylmalonyl-CoA | cytosol | 5.4.99.2 | WP_012376112.1 | -
G6PDA: Glucosamine-6-phosphate deaminase | D-Glucosamine 6-phosphate + H2O → D-Fructose 6-phosphate + Ammonium | cytosol | 3.5.99.6 | WP_012373832.1 | -
MAN6PI: Mannose-6-phosphate isomerase | D-Mannose 6-phosphate ⇌ D-Fructose 6-phosphate | cytosol | 5.3.1.8 | WP_012374489.1 or WP_012375575.1 | -
GAL1PPpp: D-galactose 1-phosphatase | Alpha-D-Galactose 1-phosphate + H2O → D-Galactose + Phosphate | periplasm | 3.1.3.94 | WP_012376172.1 | -
GALS3: A-galactosidase (melibiose) | H2O + Melibiose → D-Galactose + D-Glucose | cytosol | 3.2.1.22 | WP_012376030.1 | -
GALKr: Galactokinase | ATP + D-Galactose ⇌ ADP + Alpha-D-Galactose 1-phosphate + H+ | cytosol | 2.7.1.6 | WP_012373330.1 | -
XYLI2: Xylose isomerase | D-Glucose ⇌ D-Fructose | cytosol | 5.3.1.5 | WP_012374578.1 | -
HEX7: Hexokinase (D-fructose:ATP) | ATP + D-Fructose → ADP + D-Fructose 6-phosphate + H+ | cytosol | 2.7.1.4 | WP_012376081.1 | -
GLYK: Glycerol kinase | ATP + Glycerol → ADP + Glycerol 3-phosphate + H+ | cytosol | 2.7.1.30 | WP_012374310.1 | -
G3PD2: Glycerol-3-phosphate dehydrogenase (NADP) | Glycerol 3-phosphate + NADP+ ⇌ Dihydroxyacetone phosphate + H+ + NADPH | cytosol | 1.1.1.94 | WP_012375050.1 | -
RMPA: Rhamnulose-1-phosphate aldolase | L-Rhamnulose 1-phosphate ⇌ Dihydroxyacetone phosphate + L-Lactaldehyde | cytosol | 4.1.2.19 | - | -
LCADi: Lactaldehyde dehydrogenase | H2O + L-Lactaldehyde + NAD+ → 2 H+ + L-Lactate + NADH | cytosol | 1.2.1.22 | WP_012374516.1 | -
LCARS: Lacaldehyde reductase (S-propane-1,2-diol forming) | H+ + L-Lactaldehyde + NADH ⇌ (S)-Propane-1,2-diol + NAD+ | cytosol | 1.1.1.77 | WP_012373082.1 | -
GLYTA: Glycine transaminase | L-Glutamate + Glyoxylate → 2-Oxoglutarate + Glycine | cytosol | 2.6.1.44 | WP_012375810.1 | -
GUI1: Glucuronate isomerase (D-glucuronate) | D-Glucuronate ⇌ D-Fructuronate | cytosol | 5.3.1.12 | WP_012377092.1 | -
GUI2: Glucuronate isomerase (D-galacturonate) | D-Galacturonate ⇌ D-Tagaturonate | cytosol | 5.3.1.12 | WP_012377092.1 | -
HEX4: Hexokinase (D-mannose:ATP) | ATP + D-Mannose → ADP + H+ + D-Mannose 6-phosphate | cytosol | 2.7.1.7 | - | -
PMANM: Phosphomannomutase | D-Mannose 1-phosphate ⇌ D-Mannose 6-phosphate | cytosol | 5.4.2.8 | WP_012376402.1 or WP_012376550.1 | -
HPYRI: Hydroxypyruvate isomerase | Hydroxypyruvate ⇌ 2-Hydroxy-3-oxopropanoate | cytosol | 5.3.1.22 | WP_012375792.1 | -
HPYRRx: Hydroxypyruvate reductase (NADH) | H+ + Hydroxypyruvate + NADH → (R)-Glycerate + NAD+ | cytosol | 1.1.1.81 | WP_012376327.1 | -
INOSR: Ketoinositol reductase | Myo-Inositol + NADP+ ⇌ H+ + NADPH + 2-Inosose | cytosol | - | WP_012374613.1 or WP_012375727.1 | -
LACZ: B-galactosidase | H2O + Lactose → D-Galactose + D-Glucose | cytosol | 3.2.1.23 | WP_012373643.1 or WP_012373818.1 or WP_012374178.1 or WP_012374871.1 or WP_012375029.1 or WP_012376420.1 | -
LACZpp: B-galactosidase | H2O + Lactose → D-Galactose + D-Glucose | periplasm | 3.2.1.23 | WP_012373643.1 | -
LYXI: Lyxose isomerase | L-Lyxose → L-Xylulose | cytosol | 5.3.1.- | WP_012374124.1 | -
XYLK2: L-xylulokinase | ATP + L-Xylulose → ADP + H+ + L-Xylulose 5-phosphate | cytosol | 2.7.1.53 | WP_012374206.1 | -
X5PL3E: L-xylulose 5-phosphate 3-epimerase | L-Xylulose 5-phosphate → L-Ribulose 5-phosphate | cytosol | 5.1.3.22 | - | -
PGLYCP: Phosphoglycolate phosphatase | 2-Phosphoglycolate + H2O → Glycolate + Phosphate | cytosol | 3.1.3.18 | WP_012374395.1 or WP_012376996.1 or WP_012377410.1 | -
PPM2: Phosphopentomutase 2 (deoxyribose) | 2-Deoxy-D-ribose 1-phosphate ⇌ 2-Deoxy-D-ribose 5-phosphate | cytosol | 5.4.2.7 | - | -
DRPA: Deoxyribose-phosphate aldolase | 2-Deoxy-D-ribose 5-phosphate → Acetaldehyde + Glyceraldehyde 3-phosphate | cytosol | 4.1.2.4 | WP_012374347.1 or WP_012375790.1 | -
ALDD2x: Aldehyde dehydrogenase (acetaldehyde, NAD) | Acetaldehyde + H2O + NAD+ → Acetate + 2 H+ + NADH | cytosol | 1.2.1.5 | WP_012374516.1 | -
RMI: L-rhamnose isomerase | L-Rhamnose ⇌ L-Rhamnulose | cytosol | 5.3.1.14 | WP_012374124.1 | -
RMK: Rhamnulokinase | ATP + L-Rhamnulose → ADP + H+ + L-Rhamnulose 1-phosphate | cytosol | 2.7.1.5 | WP_012374123.1 | -
SUCR: Sucrose hydrolyzing enzyme | H2O + Sucrose → D-Fructose + D-Glucose | cytosol | 3.2.1.48 | - | -
TRE6PH: Trehalose-6-phosphate hydrolase | H2O + Alpha,alpha'-Trehalose 6-phosphate → D-Glucose 6-phosphate + D-Glucose | cytosol | 3.2.1.93 | WP_012373931.1 | -
PGMT: Phosphoglucomutase | D-Glucose 1-phosphate ⇌ D-Glucose 6-phosphate | cytosol | 5.4.2.5 | WP_012374415.1 or WP_012375289.1 or WP_012376402.1 | -
UDPG4E: UDPglucose 4-epimerase | UDPglucose ⇌ UDPgalactose | cytosol | 5.1.3.2 | WP_012375787.1 or WP_012376097.1 or WP_012376777.1 or WP_012377306.1 | -
URIH: Uridine hydrolase | H2O + Uridine → D-Ribose + Uracil | cytosol | 3.2.2.3 | WP_012372856.1 | -
XYLI1: Xylose isomerase | D-Xylose ⇌ D-Xylulose | cytosol | 5.3.1.5 | WP_012374578.1 | -
XYLK: Xylulokinase | ATP + D-Xylulose → ADP + H+ + D-Xylulose 5-phosphate | cytosol | 2.7.1.17 | WP_012374206.1 or WP_012376365.1 | -
AMALT1: Amylomaltase (maltotriose) | Maltose + Maltotriose → D-Glucose + Maltotetraose | cytosol | 2.4.1.25 | WP_012376084.1 | -
AMALT2: Amylomaltase (maltotetraose) | Maltose + Maltotetraose → D-Glucose + Maltopentaose | cytosol | 2.4.1.25 | WP_012376084.1 | -
AMALT3: Amylomaltase (maltopentaose) | Maltose + Maltopentaose → D-Glucose + Maltohexaose | cytosol | 2.4.1.25 | WP_012376084.1 | -
AMALT4: Amylomaltase (maltohexaose) | Maltose + Maltohexaose → D-Glucose + Maltoheptaose | cytosol | 2.4.1.25 | WP_012376084.1 | -
MLTG5: Maltodextrin glucosidase (maltoheptaose) | H2O + Maltoheptaose → D-Glucose + Maltohexaose | cytosol | 3.2.1.20 | WP_012376030.1 | -
MLTG4: Maltodextrin glucosidase (maltohexaose) | H2O + Maltohexaose → D-Glucose + Maltopentaose | cytosol | 3.2.1.20 | WP_012376030.1 | -
MLTG3: Maltodextrin glucosidase (maltopentaose) | H2O + Maltopentaose → D-Glucose + Maltotetraose | cytosol | 3.2.1.74 | WP_012376030.1 | -
MLTG2: Maltodextrin glucosidase (maltotetraose) | H2O + Maltotetraose → D-Glucose + Maltotriose | cytosol | - | WP_012376030.1 | -
MLTG1: Maltodextrin glucosidase (maltotriose) | H2O + Maltotriose → D-Glucose + Maltose | cytosol | 3.2.1.20 | WP_012376030.1 | -
MTI: Maltose trehalose isomerase | Trehalose ⇌ Maltose | cytosol | 5.4.99.16 | WP_012373693.1 or WP_012373932.1 | -
MLTP1: Maltodextrin phosphorylase (maltopentaose) | Maltopentaose + Phosphate ⇌ D-Glucose 1-phosphate + Maltotetraose | cytosol | 2.4.1.1 | WP_012376845.1 | -
MLTP2: Maltodextrin phosphorylase (maltohexaose) | Maltohexaose + Phosphate ⇌ D-Glucose 1-phosphate + Maltopentaose | cytosol | 2.4.1.1 | WP_012376845.1 | -
MLTP3: Maltodextrin phosphorylase (maltoheptaose) | Maltoheptaose + Phosphate ⇌ D-Glucose 1-phosphate + Maltohexaose | cytosol | 2.4.1.1 | WP_012376845.1 | -
MOTS3: Maltooligosyltrehalose synthase (maltohexaose) | Maltohexaose → Maltotetraosyltrehalose | cytosol | - | WP_012374832.1 | -
MOTH3: Maltooligosyltrehalose trehalohydrolase (maltotetraosyltrehalose) | H2O + Maltotetraosyltrehalose → Maltotetraose + Trehalose | cytosol | - | WP_012376470.1 | -
MOTS1: Maltooligosyltrehalose synthase (maltotetraose) | Maltotetraose → Maltosyltrehalose | cytosol | - | WP_012374832.1 | -
MOTH1: Maltooligosyltrehalose trehalohydrolase (maltosyltrehalose) | H2O + Maltosyltrehalose → Maltose + Trehalose | cytosol | - | WP_012376470.1 | -
MOTS2: Maltooligosyltrehalose synthase (maltopentaose) | Maltopentaose → Maltotriosyltrehalose | cytosol | - | WP_012374832.1 | -
MOTH2: Maltooligosyltrehalose trehalohydrolase (maltotriosyltrehalose) | H2O + Maltotriosyltrehalose → Maltotriose + Trehalose | cytosol | - | WP_012376470.1 | -
MOTS4: Maltooligosyltrehalose synthase (maltoheptaose) | Maltoheptaose → Maltopentaosyltrehalose | cytosol | - | WP_012374832.1 | -
MOTH4: Maltooligosyltrehalose trehalohydrolase (maltopentaosyltrehalose) | H2O + Maltopentaosyltrehalose → Maltopentaose + Trehalose | cytosol | - | WP_012376470.1 | -